Organism: Pseudorhodobacter turbinis. Proteins placed by automatic annotation (unreviewed entries).

Member: anhydro-N-acetylmuramic acid kinase (EC 2.7.1.170). Genes: anmK (EOK75_01660, A0A4P8ED32)
  1,6-anhydro-N-acetyl-beta-muramate + ATP + H2O = N-acetyl-D-muramate 6-phosphate + ADP + H(+) [RHEA:24952]

Pathway: 1,6-anhydro-N-acetylmuramate degradation (amino-sugar metabolism) in Pseudorhodobacter turbinis.
